# RNA biosynthesis > organelle machinery > RNA polymerase activities > plastid-encoded RNA polymerase (PEP) complex > essential co-factor components > component PAP6/FLN1

Organism: Lotus japonicus
Source: MapMan bin assignment (PLAZA 5.0)

Genes assigned to this bin (1):
- Lj3g0001618

Identifier: 15.6.1.2.2.6
Parent bin: RNA biosynthesis > organelle machinery > RNA polymerase activities > plastid-encoded RNA polymerase (PEP) complex > essential co-factor components
